# Protein homeostasis > ubiquitin-proteasome system > ubiquitin-fold protein deconjugation > ubiquitin deconjugation > UBP deubiquitinase activities > deubiquitinase (UBP15-21)

Organism: Punica granatum
Source: MapMan bin assignment (PLAZA 5.0)

Genes assigned to this bin (4):
PGR031G2385, PGR031G3787, PGR042G3569, PGR044G0254

Identifier: 19.2.3.1.1.6
Parent bin: Protein homeostasis > ubiquitin-proteasome system > ubiquitin-fold protein deconjugation > ubiquitin deconjugation > UBP deubiquitinase activities
